3,4-dihydroxybenzoate biosynthesis in Brevibacterium sanguinis

Class: Aromatic compound metabolism. Proteins placed by automatic annotation (unreviewed entries).

Sub-pathway: 3,4-dihydroxybenzoate from 3-dehydroquinate
Step 2 of 2: 3-dehydroshikimate dehydratase (EC 4.2.1.118). Genes: DFO65_104278 (A0A366IJL3)
  3-dehydroshikimate = 3,4-dihydroxybenzoate + H2O [RHEA:24848]
